Pathway: Thiamine metabolism - Corynebacterium auriscanis
KEGG pathway caus00730
Organism: Corynebacterium auriscanis (Prokaryotes > Bacteria > Actinomycetota > Corynebacterium)
The steps and any description are KEGG's general ones. This genome's genes are matched to them by orthology.
Only part of this genome's gene assignments is listed here.
Class: Metabolism > Metabolism of cofactors and vitamins

Thiamine biosynthesis, prokaryotes, AIR (+ DXP/glycine) => TMP/TPP (module M00895, partly present)
1. Sulfur-carrier protein => Adenylyl-[sulfur-carrier protein]. Reaction R07459.
2. Adenylyl-[sulfur-carrier protein] => Thiocarboxy-[sulfur-carrier protein]. Reaction R07461.
3. New starting compound: Glycine => Iminoglycine. Glycine + Oxygen <=> Iminoglycine + Hydrogen peroxide (R07463, EC 1.4.3.19). Catalysed by glycine oxidase: hcnC (CAURIC_04785).
4. 1-Deoxy-D-xylulose 5-phosphate + Iminoglycine + Thiocarboxy-[sulfur-carrier protein] => 2-[(2R,5Z)-2-Carboxy-4-methylthiazol-5(2H)-ylidene]ethyl phosphate. 1-Deoxy-D-xylulose 5-phosphate + Iminoglycine + Thiocarboxy-[sulfur-carrier protein] <=> 2-[(2R,5Z)-2-Carboxy-4-methylthiazol-5(2H)-ylidene]ethyl phosphate + Sulfur-carrier protein + 2 H2O (R10247, EC 2.8.1.10). Catalysed by thiazole synthase: thiG (CAURIC_04775).
5. 2-[(2R,5Z)-2-Carboxy-4-methylthiazol-5(2H)-ylidene]ethyl phosphate => 2-(2-Carboxy-4-methylthiazol-5-yl)ethyl phosphate. Reaction R09977.
6. New starting compound: Aminoimidazole ribotide => 4-Amino-2-methyl-5-(phosphooxymethyl)pyrimidine. Aminoimidazole ribotide + S-Adenosyl-L-methionine <=> 4-Amino-2-methyl-5-(phosphooxymethyl)pyrimidine + 5'-Deoxyadenosine + L-Methionine + Formate + CO (R03472, EC 4.1.99.17). Catalysed by phosphomethylpyrimidine synthase: thiC (CAURIC_04795).
7. 4-Amino-2-methyl-5-(phosphooxymethyl)pyrimidine => 4-Amino-5-hydroxymethyl-2-methylpyrimidine diphosphate. ATP + 4-Amino-2-methyl-5-(phosphooxymethyl)pyrimidine <=> ADP + 4-Amino-5-hydroxymethyl-2-methylpyrimidine diphosphate (R04509, EC 2.7.4.7). Catalysed by hydroxymethylpyrimidine/phosphomethylpyrimidine kinase: thiD (CAURIC_02025).
8. 4-Amino-5-hydroxymethyl-2-methylpyrimidine diphosphate + 2-(2-Carboxy-4-methylthiazol-5-yl)ethyl phosphate => Thiamin monophosphate. 4-Amino-5-hydroxymethyl-2-methylpyrimidine diphosphate + 2-(2-Carboxy-4-methylthiazol-5-yl)ethyl phosphate <=> Thiamin monophosphate + Diphosphate + CO2 (R10712, EC 2.5.1.3). Catalysed by thiamine-phosphate pyrophosphorylase: thiE (CAURIC_04790).
9. Thiamin monophosphate => Thiamin diphosphate. ATP + Thiamin monophosphate <=> ADP + Thiamin diphosphate (R00617, EC 2.7.4.16). Catalysed by thiamine-monophosphate kinase: thiL (CAURIC_06625).

Thiamine salvage pathway, HMP/HET => TMP (module M00899, partly present)
1. 5-(2-Hydroxyethyl)-4-methylthiazole => 4-Methyl-5-(2-phosphooxyethyl)thiazole. Reaction R04448.
2. New starting compound: 4-Amino-5-hydroxymethyl-2-methylpyrimidine => 4-Amino-2-methyl-5-(phosphooxymethyl)pyrimidine. ATP + 4-Amino-5-hydroxymethyl-2-methylpyrimidine <=> ADP + 4-Amino-2-methyl-5-(phosphooxymethyl)pyrimidine (R03471, EC 2.7.1.49). Catalysed by hydroxymethylpyrimidine/phosphomethylpyrimidine kinase: thiD.
3. 4-Amino-2-methyl-5-(phosphooxymethyl)pyrimidine => 4-Amino-5-hydroxymethyl-2-methylpyrimidine diphosphate. Reaction R04509 (thiD), as in step 7 of module M00895.
4. 4-Amino-5-hydroxymethyl-2-methylpyrimidine diphosphate + 4-Methyl-5-(2-phosphooxyethyl)thiazole => Thiamin monophosphate. 4-Amino-5-hydroxymethyl-2-methylpyrimidine diphosphate + 4-Methyl-5-(2-phosphooxyethyl)thiazole <=> Diphosphate + Thiamin monophosphate (R03223, EC 2.5.1.3). Catalysed by thiamine-phosphate pyrophosphorylase: thiE.

Further reactions
Thiamin monophosphate => Thiamine. Thiamin monophosphate + H2O <=> Thiamine + Orthophosphate (R02135, EC 3.1.3.100). Catalysed by ribosome biogenesis GTPase / thiamine phosphate phosphatase: rsgA (CAURIC_08855).
Thiamin diphosphate => Thiamin monophosphate. Thiamin diphosphate + H2O <=> Thiamin monophosphate + Orthophosphate (R00615, EC 3.6.1.-). Catalysed by ribosome biogenesis GTPase / thiamine phosphate phosphatase: rsgA.
Thiamin diphosphate => Thiamin triphosphate. Thiamin diphosphate + ADP <=> Thiamin triphosphate + AMP (R11319, EC 2.7.4.3). Catalysed by adenylate kinase: adk (CAURIC_09640).
D-Glyceraldehyde 3-phosphate + Pyruvate => 1-Deoxy-D-xylulose 5-phosphate. Pyruvate + D-Glyceraldehyde 3-phosphate <=> 1-Deoxy-D-xylulose 5-phosphate + CO2 (R05636, EC 2.2.1.7). Catalysed by 1-deoxy-D-xylulose-5-phosphate synthase: dxs (CAURIC_05930).
[Enzyme]-cysteine + L-Cysteine => [Enzyme]-S-sulfanylcysteine. [Enzyme]-cysteine + L-Cysteine <=> [Enzyme]-S-sulfanylcysteine + L-Alanine (R07460, EC 2.8.1.7). Catalysed by cysteine desulfurase: iscS (CAURIC_07155).
